EMBL GEMs Clostridium thermoalcaliphilum DSM 7309: genome-scale metabolic model of Clostridium thermoalcaliphilum DSM 7309
Built automatically with CarveMe from the RefSeq genome (Machado et al. 2018, PMID 30192979).

The model has 1098 reactions, 835 metabolites and 474 genes. Metabolites by compartment: cytosol 584, periplasm 126, extracellular space 125.
The model file names no subsystems; reactions are grouped by the subsystem or pathway that their identifiers have in BiGG, VMH, KEGG or MetaCyc, so a group may be only a fragment of its pathway.

Subsystems (reactions, genes):
- Exchange and demand reactions: 125, 0
- Glycerophospholipid metabolism: 89, 9
- Cell Envelope Biosynthesis: 88, 30
- Nucleotide Salvage Pathway: 84, 40
- Cofactor and Prosthetic Group Biosynthesis: 77, 62
- Transport, Inner Membrane: 73, 20
- Transport, Outer Membrane Porin: 57, 1
- Transport: 51, 63
- Membrane Lipid Metabolism: 49, 13
- Alternate Carbon Metabolism: 47, 42
- Transport, extracellular: 35, 15
- Purine and Pyrimidine Biosynthesis: 22, 21
- Arginine and proline metabolism: 19, 13
- Inorganic Ion Transport and Metabolism: 19, 6
- Glycolysis / Gluconeogenesis: 17, 22
- Tyrosine, Tryptophan, and Phenylalanine Metabolism: 15, 20
- Threonine and Lysine Metabolism: 13, 12
- Cysteine Metabolism: 12, 12
- Amino acids and related molecules: 11, 6
- Reactions with no subsystem: 10, 8
- Transport, Outer Membrane: 8, 1
- Pyruvate metabolism: 8, 7
- Nucleotides and nucleic acids: 8, 4
- Methionine Metabolism: 8, 5
- Pentose phosphate pathway: 8, 7
- Folate Metabolism: 8, 6
- Alanine and Aspartate Metabolism: 6, 8
- Glycine and Serine Metabolism: 6, 8
- Energy Metabolism: 6, 8
- NAD Metabolism: 6, 4
- Nitrogen metabolism: 5, 4
- Anaplerotic Reactions: 5, 5
- Galactose metabolism: 4, 1
- Nucleotide Metabolism: 4, 4
- Starch and sucrose metabolism: 4, 3
- Pyrimidine metabolism: 4, 4
- Glutamate metabolism: 4, 4
- Histidine metabolism: 4, 4
- Central Metabolism: 4, 8
- Oxidative Phosphorylation: 4, 4
- Riboflavin metabolism: 3, 3
- Vitamins and Cofactor Biosynthesis: 3, 3
- Murein Recycling: 3, 5
- Glycerolipid metabolism: 3, 3
- Butanoate metabolism: 3, 4
- Citric Acid Cycle: 3, 7
- Methylglyoxal Metabolism: 3, 4
- Murein Biosynthesis: 3, 1
- Lipids: 2, 1
- Fatty Acid Degradation: 2, 1
- Coenzymes and prosthetic groups: 2, 0
- Aromatic Compound degradation: 2, 0
- Purine metabolism: 2, 2
- Folate biosynthesis: 2, 3
- Fatty Acid Metabolism: 2, 0
- Valine, leucine, and isoleucine metabolism: 2, 1
- Biomass and maintenance functions: 2, 3
- Amino Acid Metabolism: 2, 3
- Glycine, serine, alanine, and threonine metabolism: 2, 2
- Benzoate degradation: 1, 1
- Vitamins & Cofactor Biosynthesis: 1, 1
- Propanoate metabolism: 1, 0
- Nucleotides: 1, 1
- IMP Biosynthesis: 1, 2
- 1 2 Propanediol Catabolism: 1, 1
- Urea cycle/amino group metabolism: 1, 1
- Cellulose Metabolism: 1, 0
- Phenylacetyl-CoA pathway: 1, 0
- Fructose and mannose metabolism: 1, 1
- Glyoxylate Metabolism: 1, 1
- Nitrite metabolism: 1, 1
- Photosynthesis: 1, 1
- Nicotinate and nicotinamide metabolism: 1, 1
- Nitrate Reduction Pathway: 1, 3
- TCA cycle: 1, 2
- Phenylalanine metabolism: 1, 0
- Starch metabolism: 1, 1
- Raffinose Metabolism: 1, 2
- Glycogen and sucrose metabolism: 1, 0
- Sulfur metabolism: 1, 0
- Cofactor and Prosthetic Group Metabolism: 1, 2
- ATP-driven transport: 1, 5
- Tryptophan metabolism: 1, 2
- Aminosugar metabolism: 1, 1

Biomass reaction Biomass reaction: 0.000215957 10-Formyltetrahydrofolate + 0.497466 L-Alanine + 0.000215957 S-Adenosyl-L-methionine + 0.286451 L-Arginine + 0.233442 L-Asparagine + 0.233442 L-Aspartate + 52.4155 ATP + 0.00504062 Calcium + 0.00504062 Chloride + 0.000557809 Coenzyme A + 9.68419e-05 Co2+ + 0.129292 CTP + 0.000686609 Cu2+ + 0.0886878 L-Cysteine + 0.0253397 DATP + 0.0261638 DCTP + 0.0261638 DGTP + 0.0253397 DTTP + 0.000215957 Flavin adenine dinucleotide oxidized + 0.00650293 Fe2+ + 0.00756142 Fe3+ + 0.254849 L-Glutamine + 0.254849 L-Glutamate + 0.59329 Glycine + 0.208303 GTP + 47.0666 H2O + 0.0917461 L-Histidine + 0.281354 L-Isoleucine + 0.189029 Potassium + 0.436303 L-Leucine + 0.332324 L-Lysine + 0.148832 L-Methionine + 0.00840103 Magnesium + 0.000215957 5,10-Methylenetetrahydrofolate + 0.000669178 Mn2+ + 9.68419e-05 Menaquinol 8 + 0.00177318 Nicotinamide adenine dinucleotide + 0.000432883 Nicotinamide adenine dinucleotide phosphate + 0.179414 L-Phenylalanine + 0.214074 L-Proline + 0.000215957 Pyridoxal 5'-phosphate + 0.000215957 Riboflavin + 0.208977 L-Serine + 0.004201 Sulfate + 0.000215957 5,6,7,8-Tetrahydrofolate + 0.000215957 Thiamine diphosphate + 0.245675 L-Threonine + 0.0550478 L-Tryptophan + 0.133541 L-Tyrosine + 0.0968419 Undecaprenyl-diphospho-N-acetylmuramoyl-(N-acetylglucosamine)-L-ala-D-glu-meso-2,6-diaminopimeloyl-D-ala-D-ala + 0.139553 UTP + 0.409798 L-Valine + 0.000330231 Zinc => 52.2462 ADP + 52.2462 H+ + 52.242 Phosphate + 0.749462 Diphosphate